# Tryptophan metabolism - Lichenihabitans sp. PAMC28606
KEGG pathway liz00380
Organism: Lichenihabitans sp. PAMC28606 (Prokaryotes > Bacteria > Alphaproteobacteria > Lichenihabitans)
Derived from the reference map by orthology, which does not show that the pathway is active here.
Class: Metabolism > Amino acid metabolism

[Reactions]
3-Hydroxyanthranilate => Cinnavalininate. 2 3-Hydroxyanthranilate + 4 Oxygen <=> Cinnavalininate + 2 Superoxide + 2 Hydrogen peroxide + 2 H+ (R02670, EC 1.11.1.21, 1.11.1.6). Catalysed by catalase: LGH83_15980, LGH83_19630, LGH83_00300; catalase-peroxidase: katG (LGH83_13330).
Indole-3-acetaldehyde => Indole-3-acetate. Indole-3-acetaldehyde + NAD+ + H2O <=> Indole-3-acetate + NADH + H+ (R02678, EC 1.2.1.3). Catalysed by aldehyde dehydrogenase (NAD+): LGH83_11810, LGH83_14420.
(Indol-3-yl)acetamide => Indole-3-acetate. (Indol-3-yl)acetamide + H2O <=> Indole-3-acetate + Ammonia (R03096, EC 3.5.1.4). Catalysed by amidase: LGH83_11310, LGH83_04735, LGH83_05410, LGH83_05415.
3-Indoleacetonitrile => Indole-3-acetate. 3-Indoleacetonitrile + 2 H2O <=> Indole-3-acetate + Ammonia (R03093, EC 3.5.5.1). Catalysed by nitrilase: LGH83_18150.
2-Oxoadipate => Glutaryl-CoA. 2-Oxoadipate + CoA + NAD+ <=> Glutaryl-CoA + CO2 + NADH + H+ (R01933, EC 1.2.1.-). Catalysed by dihydrolipoyl dehydrogenase: lpdA (LGH83_09670), lpdA (LGH83_03725); 2-oxoglutarate dehydrogenase E2 component (dihydrolipoamide succinyltransferase): odhB (LGH83_13060).
Glutaryl-CoA => Crotonoyl-CoA. Glutaryl-CoA + Electron-transferring flavoprotein <=> Crotonoyl-CoA + Reduced electron-transferring flavoprotein + CO2 (R02488, EC 1.3.8.6). Catalysed by glutaryl-CoA dehydrogenase: LGH83_18845.
Crotonoyl-CoA => (S)-3-Hydroxybutanoyl-CoA. (S)-3-Hydroxybutanoyl-CoA <=> Crotonoyl-CoA + H2O (R03026, EC 4.2.1.17). Catalysed by 3-hydroxyacyl-CoA dehydrogenase / enoyl-CoA hydratase / 3-hydroxybutyryl-CoA epimerase: LGH83_07015.
(S)-3-Hydroxybutanoyl-CoA => Acetoacetyl-CoA. (S)-3-Hydroxybutanoyl-CoA + NAD+ <=> Acetoacetyl-CoA + NADH + H+ (R01975, EC 1.1.1.35). Catalysed by 3-hydroxyacyl-CoA dehydrogenase / enoyl-CoA hydratase / 3-hydroxybutyryl-CoA epimerase: LGH83_07015.
Acetoacetyl-CoA => Acetyl-CoA. 2 Acetyl-CoA <=> CoA + Acetoacetyl-CoA (R00238, EC 2.3.1.9). Catalysed by acetyl-CoA C-acetyltransferase: LGH83_07010, LGH83_12365.
5-Hydroxyindoleacetaldehyde => 5-Hydroxyindoleacetate. 5-Hydroxyindoleacetaldehyde + NAD+ + H2O <=> 5-Hydroxyindoleacetate + H+ + NADH (R04903, EC 1.2.1.3). Catalysed by aldehyde dehydrogenase (NAD+): LGH83_11810, LGH83_14420.
